Organism: Rattus norvegicus (translated from human by orthology)

Regulation collected from pathway and interaction resources:
1. A0A8I6A629 acts on [this gene product] [CellChatDB, CellPhoneDB, HPRD, Wang; PMID 36012604, 11943775]
2. Nek6 (Serine/threonine-protein kinase Nek6) inhibits [this gene product] [PhosphoSite, SIGNOR; PMID 28684116, 31016558]
3. Ppia acts on [this gene product] [CellChatDB, CellPhoneDB, HPRD, Wang; PMID 36012604, 11943775]
4. Ppia (Peptidyl-prolyl cis-trans isomerase A) acts on [this gene product] [CellChatDB, CellPhoneDB, HPRD, Wang; PMID 36012604, 11943775]
5. A6J4P3 inhibits [this gene product] [SIGNOR; PMID 28117675]
6. Cav1 inhibits [this gene product] [HPRD, Wang; PMID 15201341]
7. Fyn activates [this gene product] [PhosphoSite, SIGNOR; PMID 32291412]
8. Signalling regulators without a cited paper, each activates [this gene product]: Crp, Ppib [Wang]
9. Sp1 (Transcription factor Sp1) induces transcription of [this gene product] [DoRothEA-A, ExTRI, GEREDB, HTRI, HTRIdb, JASPAR, NTNU.Curated, TFactS, TRRD, TRRUST, DoRothEA confidence A; PMID 11814679, 20384626, 20629990, 21470566, 22678117, 24906624]
10. Myc (Myc proto-oncogene protein) induces transcription of [this gene product] [DoRothEA-A, ExTRI, HTRI, HTRIdb, RegNetwork, TRED, DoRothEA confidence A; PMID 12695333, 24906624]
11. A0A0G2JSI8 induces transcription of [this gene product] [TRRUST, DoRothEA confidence D; PMID 14633669]
12. Sp3 induces transcription of [this gene product] [ExTRI, GEREDB, TRRUST, DoRothEA confidence D; PMID 11814679]
13. Phosphorylation at Ser371 by Nek6 [PhosphoSite, SIGNOR; PMID 31016558]
14. Binding partners, no direction known: [this gene product] [HINT, HPRD; PMID 18430721, 19768682, 21620857, 25132548, 36385956, 15201341]; Mmp1 [HPRD, SPIKE; PMID 10706100, 16189514]; Mmp1b [HPRD, SPIKE; PMID 10706100, 16189514]; Pdlim7 [HPRD, SPIKE; PMID 16189514, 16713569]

Target: Bsg
Identifier: P26453
Protein name: Basigin